# Protein homeostasis > protein quality control > ER Quality Control (ERQC) machinery > BiP chaperone system > ERdj3B-BiP-SDF2 chaperone complex > component SDF2

Organism: Lupinus albus
Source: MapMan bin assignment (PLAZA 5.0)

Genes assigned to this bin (2):
- Lalb_Chr08g0244391
- Lalb_Chr23g0268261

Identifier: 19.1.1.2.1.3
Parent bin: Protein homeostasis > protein quality control > ER Quality Control (ERQC) machinery > BiP chaperone system > ERdj3B-BiP-SDF2 chaperone complex
